Pyrimidine metabolism in Vagococcus vulneris
Subsystem of 1977869.3 (emmamglass/ProbioticsAndWomensHealth), a genome-scale metabolic model of Vagococcus vulneris. It holds 59 reactions and 47 genes.
The model file names no subsystems; reactions are grouped by the subsystem or pathway that their identifiers have in BiGG, VMH, KEGG or MetaCyc, so a group may be only a fragment of its pathway.
Gene identifiers with a prefix, such as vpi:BW732_04475, appear to be sequence matches in KEGG and can belong to other species.

1. Dutp Pyrophosphatase (rxn32257_c), EC 3.6.1.19, 3.6.1.23
   dUTP + H2O => dUMP + PPi + 2 H+  (cytosol)
   Genes: vpi:BW732_04475 or ntr:B0W44_04475 or gct:GC56T3_0826

2. 5'-Nucleotidase (Dump) (rxn29956_c), EC 3.1.3.5
   H2O + dUMP => Deoxyuridine + Phosphate  (cytosol)
   Genes: bih:BIP78_1623 or pey:EE896_06160 or jeo:JMA_26230 or vpi:BW732_03465 or vcp:H9L18_13020 or pste:PSTEL_07250

3. Deoxycytidine aminohydrolase (rxn01800_c), EC 3.5.4.14, 3.5.4.5
   H2O + H+ + Deoxycytidine <=> NH3 + Deoxyuridine  (cytosol)
   Genes: sagp:V193_04415 or vpi:BW732_06570

4. deoxyuridine:orthophosphate 2-deoxy-D-ribosyltransferase (rxn01799_c), EC 2.4.2.1, 2.4.2.23, 2.4.2.3
   Phosphate + Deoxyuridine <=> Uracil + deoxyribose-1-phosphate  (cytosol)
   Genes: vcp:H9L18_11095 or vpi:BW732_06600 or vpi:BW732_06565 or vpi:BW732_06605

5. Uridine:Phosphate Alpha-D-Ribosyltransferase (rxn01366_c), EC 2.4.2.2, 2.4.2.3
   Phosphate + Uridine <=> Uracil + Ribose 1-phosphate  (cytosol)
   Genes: vcp:H9L18_11095 or vpi:BW732_06565

6. UMP diphosphorylase (rxn29942_c), EC 2.4.2.9
   Uracil + PRPP => PPi + H+ + UMP  (cytosol)
   Genes: vpi:BW732_00420 or vpi:BW732_09600

7. Rxnqt-4150 (rxn31059_c), EC 3.1.3.5
   H2O + UMP => Uridine + Phosphate  (cytosol)
   Genes: bih:BIP78_1623 or jeo:JMA_26230 or vpi:BW732_03465 or vcp:H9L18_13020 or pste:PSTEL_07250

8. ITP:uridine 5'-phosphotransferase (rxn00715_c), EC 2.7.1.48
   ITP + Uridine <=> IDP + H+ + UMP  (cytosol)
   Genes: vpi:BW732_04100 or dfs:HGD76_05400

9. ITP:cytidine 5'-phosphotransferase (rxn00707_c), EC 2.7.1.48
   ITP + Cytidine <=> CMP + H+ + IDP  (cytosol)
   Genes: vpi:BW732_04100 or dfs:HGD76_05400

10. dUTP:uridine 5'-phosphotransferase (rxn01679_c), EC 2.7.1.48
   Uridine + dUTP <=> dUDP + H+ + UMP  (cytosol)
   Genes: vpi:BW732_04100 or dfs:HGD76_05400

11. dGTP:uridine 5'-phosphotransferase (rxn01370_c), EC 2.7.1.48
   dGTP + Uridine <=> dGDP + H+ + UMP  (cytosol)
   Genes: vpi:BW732_04100 or dfs:HGD76_05400

12. GTP:uridine 5'-phosphotransferase (rxn38833_c), EC 2.7.1.48
   GTP + Uridine <=> GDP + H+ + UMP  (cytosol)
   Genes: vpi:BW732_04100 or dfs:HGD76_05400

13. UTP:uridine 5'-phosphotransferase (rxn00712_c), EC 2.7.1.48
   UTP + Uridine <=> UDP + H+ + UMP  (cytosol)
   Genes: vpi:BW732_04100 or dfs:HGD76_05400

14. dCTP:uridine 5'-phosphotransferase (rxn01674_c), EC 2.7.1.48
   Uridine + dCTP <=> H+ + UMP + dCDP  (cytosol)
   Genes: vpi:BW732_04100 or dfs:HGD76_05400

15. dTTP:uridine 5'-phosphotransferase (rxn01516_c), EC 2.7.1.48
   Uridine + TTP <=> H+ + UMP + dTDP  (cytosol)
   Genes: vpi:BW732_04100 or dfs:HGD76_05400

16. ATP:uridine 5'-phosphotransferase (rxn38831_c), EC 2.7.1.48
   ATP + Uridine <=> ADP + H+ + UMP  (cytosol)
   Genes: vpi:BW732_04100 or dfs:HGD76_05400

17. dATP:uridine 5'-phosphotransferase (rxn01129_c), EC 2.7.1.48
   dATP + Uridine <=> H+ + UMP + dADP  (cytosol)
   Genes: vpi:BW732_04100 or dfs:HGD76_05400

18. Ump Kinase (rxn32095_c), EC 2.7.4.14, 2.7.4.22, 2.7.4.4
   ATP + H+ + UMP <=> ADP + UDP  (cytosol)
   Genes: vpi:BW732_01155 or vpi:BW732_02540

19. dATP:cytidine 5'-phosphotransferase (rxn01128_c), EC 2.7.1.48
   dATP + Cytidine <=> dADP + CMP + H+  (cytosol)
   Genes: vpi:BW732_04100 or dfs:HGD76_05400

20. dTTP:cytidine 5'-phosphotransferase (rxn01515_c), EC 2.7.1.48
   TTP + Cytidine <=> dTDP + CMP + H+  (cytosol)
   Genes: vpi:BW732_04100 or dfs:HGD76_05400

21. Thymidylate Kinase (rxn33672_c), EC 2.7.4.12, 2.7.4.13, 2.7.4.9
   ATP + H+ + dTMP <=> ADP + dTDP  (cytosol)
   Genes: vpi:BW732_08910

22. dCTP:cytidine 5'-phosphotransferase (rxn01705_c), EC 2.7.1.48
   dCTP + Cytidine <=> dCDP + CMP + H+  (cytosol)
   Genes: vpi:BW732_04100 or dfs:HGD76_05400

23. Cytidylate Kinase (rxn28376_c), EC 2.7.4.14, 2.7.4.25
   ATP + H+ + dCMP <=> ADP + dCDP  (cytosol)
   Genes: vpi:BW732_01155

24. 2'-Deoxycytidine diphosphate:oxidized-thioredoxin 2'-oxidoreductase (rxn30430_c), EC 1.17.4.1
   CDP + trdrd <=> H2O + dCDP + trdox  (cytosol)
   Genes: jpo:G7058_09485 or lip:LI0476 or vpi:BW732_08630 or vpi:BW732_08625

25. dCDP nucleotidohydrolase (rxn01221_c), EC 3.6.1.12, 3.6.1.6
   H2O + dCDP => Phosphate + 2 H+ + dCMP  (cytosol)
   Genes: sulf:CAP31_09545

26. 5'-Nucleotidase (Dcmp) (rxn29952_c), EC 3.1.3.-, 3.1.3.5
   dCMP + H2O => Deoxycytidine + Phosphate  (cytosol)
   Genes: bih:BIP78_1623 or pey:EE896_06160 or jeo:JMA_26230 or vpi:BW732_03465 or vcp:H9L18_13020 or pste:PSTEL_07250

27. Dcmp Aminohydrolase (rxn31917_c), EC 3.5.4.12
   H2O + H+ + dCMP <=> NH3 + dUMP  (cytosol)
   Genes: ess:ATZ33_05530

28. ATP:deoxyuridine 5'-phosphotransferase (rxn01518_c), EC 2.7.1.21
   ATP + Deoxyuridine <=> ADP + H+ + dUMP  (cytosol)
   Genes: vpi:BW732_09575

29. ATP:dUMP phosphotransferase (rxn30447_c), EC 2.7.4.4, 2.7.4.9
   ATP + H+ + dUMP <=> ADP + dUDP  (cytosol)
   Genes: vpi:BW732_08910

30. dUTP:cytidine 5'-phosphotransferase (rxn01706_c), EC 2.7.1.48
   dUTP + Cytidine <=> CMP + H+ + dUDP  (cytosol)
   Genes: vpi:BW732_04100 or dfs:HGD76_05400

31. 2'-Deoxyuridine 5'-diphosphate:oxidized-thioredoxin (rxn30431_c), EC 1.17.4.1
   UDP + trdrd <=> H2O + dUDP + trdox  (cytosol)
   Genes: jpo:G7058_09485 or lip:LI0476 or vpi:BW732_08630 or vpi:BW732_08625

32. Thioredoxin Reductase (Nadph) (rxn32758_c), EC 1.6.4.5, 1.8.1.9
   NADPH + H+ + trdox <=> NADP + trdrd  (cytosol)
   Genes: vpi:BW732_01230 or kyr:CVV65_01460 or cart:PA27867_1235 or cyc:PCC7424_3812 or fbu:UJ101_00251

33. 5,10-Methylenetetrahydrofolate:dUMP C-methyltransferase (rxn32556_c), EC 2.1.1.45
   5-10-Methylenetetrahydrofolate + dUMP => dTMP + Dihydrofolate  (cytosol)
   Genes: vpi:BW732_11215

34. 5'-nucleotidase (dTMP) (rxn29955_c), EC 3.1.3.35, 3.1.3.5
   dTMP + H2O => Thymidine + Phosphate  (cytosol)
   Genes: bih:BIP78_1623 or pey:EE896_06160 or jeo:JMA_26230 or vpi:BW732_03465 or vcp:H9L18_13020 or pste:PSTEL_07250

35. ATP:thymidine 5'-phosphotransferase (rxn01143_c), EC 2.7.1.21
   Thymidine + ATP <=> dTMP + ADP + H+  (cytosol)
   Genes: vpi:BW732_09575

36. Thymidine:Phosphate Deoxy-Alpha-D-Ribosyltransferase (rxn01146_c), EC 2.4.2.2, 2.4.2.4
   Phosphate + Thymidine <=> Thymine + deoxyribose-1-phosphate  (cytosol)
   Genes: vpi:BW732_06565

37. dGTP:cytidine 5'-phosphotransferase (rxn01510_c), EC 2.7.1.48
   dGTP + Cytidine <=> CMP + H+ + dGDP  (cytosol)
   Genes: vpi:BW732_04100 or dfs:HGD76_05400

38. Cytidine Deaminase (rxn33463_c), EC 3.5.4.5
   H2O + H+ + Cytidine <=> NH3 + Uridine  (cytosol)
   Genes: sagp:V193_04415 or vpi:BW732_06570

39. Cytidine:orthophosphate alpha-D-ribosyltransferase (rxn01648_c), EC 2.4.2.2
   Cytosine + Ribose 1-phosphate => Phosphate + Cytidine  (cytosol)
   Genes: vpi:BW732_06565

40. UTP:cytidine 5'-phosphotransferase (rxn00368_c), EC 2.7.1.48
   UTP + Cytidine <=> UDP + CMP + H+  (cytosol)
   Genes: vpi:BW732_04100 or dfs:HGD76_05400

41. ATP:cytidine 5'-phosphotransferase (rxn00365_c), EC 2.7.1.-, 2.7.1.213, 2.7.1.48
   ATP + Cytidine <=> ADP + CMP + H+  (cytosol)
   Genes: vpi:BW732_04100 or dfs:HGD76_05400

42. GTP:cytidine 5'-phosphotransferase (rxn00369_c), EC 2.7.1.-, 2.7.1.48
   GTP + Cytidine <=> GDP + CMP + H+  (cytosol)
   Genes: vpi:BW732_04100 or dfs:HGD76_05400

43. Cytidine-5'-Monophosphate Phosphohydrolase (rxn32982_c), EC 3.1.3.5, 3.1.3.91
   CMP + H2O => Cytidine + Phosphate  (cytosol)
   Genes: bih:BIP78_1623 or jeo:JMA_26230 or vpi:BW732_03465 or vcp:H9L18_13020 or pste:PSTEL_07250

44. CARBPSYN-RXN (rxn38060_c), EC 6.3.5.5
   H2CO3 + H2O + 2 ATP + L-Glutamine => Carbamoylphosphate + 2 ADP + Phosphate + L-Glutamate + 2 H+  (cytosol)
   Genes: haxi:HAALTHF_04080n or vpi:BW732_00445 or vpi:BW732_00440

45. ASPCARBTRANS-RXN (rxn35448_c), EC 2.1.3.2
   L-Aspartate + Carbamoylphosphate => Phosphate + H+ + N-Carbamoyl-L-aspartate  (cytosol)
   Genes: vpi:BW732_00430

46. Dihydroorotase (rxn35449_c), EC 3.5.2.3
   N-Carbamoyl-L-aspartate + H+ <=> S-Dihydroorotate + H2O  (cytosol)
   Genes: vpi:BW732_00435

47. (S)-Dihydroorotate:Nad+ Oxidoreductase (rxn01361_c), EC 1.3.1.14, 1.3.3.2
   NAD + S-Dihydroorotate <=> Orotate + NADH + H+  (cytosol)
   Genes: vpi:BW732_00455 or tsu:Tresu_2513

48. OPRT (rxn38243_c), EC 2.4.2.10
   PPi + H+ + Orotidylic acid <=> PRPP + Orotate  (cytosol)
   Genes: vpi:BW732_00465

49. 3-Hydroxypropionate:Nadp+ Oxidoreductase (rxn16149_c), EC 1.1.1.-, 1.1.1.298
   Hydracrylic acid + NADP <=> 3-Oxopropanoate + NADPH + H+  (cytosol)
   Genes: pdx:Psed_3177

50. Cytidylate Kinase (rxn27766_c), EC 2.7.4.14, 2.7.4.25
   ATP + CMP + H+ <=> ADP + CDP  (cytosol)
   Genes: vpi:BW732_01155

51. CTP synthase (rxn33242_c), EC 6.3.4.2
   H2O + ATP + L-Glutamine + UTP => ADP + Phosphate + L-Glutamate + CTP + 2 H+  (cytosol)
   Genes: vpi:BW732_01635

52. Utp:Ammonia Ligase (Adp-Forming) (rxn32058_c), EC 6.3.4.2
   ATP + NH3 + UTP => ADP + Phosphate + CTP + 2 H+  (cytosol)
   Genes: vpi:BW732_01635

53. 2',3'-Cyclic UMP 3'-nucleotidohydrolase (rxn19341_c), EC 3.1.4.16
   2',3'-Cyclic UMP + H2O <=> 3'-UMP + H+  (cytosol)
   Genes: vpi:BW732_03465

54. 3'-nucleotidase (3'-UMP) (rxn17767_c), EC 3.1.3.6
   H2O + 3'-UMP => Phosphate + Uridine  (cytosol)
   Genes: vpi:BW732_03465

55. 2',3'-Cyclic CMP 3'-nucleotidohydrolase (rxn19340_c), EC 3.1.4.16
   2',3'-Cyclic CMP + H2O <=> 3'-CMP + H+  (cytosol)
   Genes: vpi:BW732_03465

56. 3'-nucleotidase (3'-cMP) (rxn17766_c), EC 3.1.3.6
   H2O + 3'-CMP => Phosphate + Cytidine  (cytosol)
   Genes: vpi:BW732_03465

57. Cytidine-5'-Monophosphate Phosphoribohydrolase (rxn15049_c), EC 3.2.2.10
   H2O + CMP <=> Cytosine + alpha-D-Ribose 5-phosphate  (cytosol)
   Genes: hmar:HVMH_2005

58. ODCase (rxn38244_c), EC 4.1.1.23
   Orotidylic acid + H+ => CO2 + UMP  (cytosol)
   Genes: vpi:BW732_00460

59. dCTP nucleotidohydrolase (rxn01222_c), EC 3.6.1.12, 3.6.1.65, 3.6.1.9
   dCTP + H2O => PPi + 2 H+ + dCMP  (cytosol)
   Genes: sulf:CAP31_09545